Sys1
Organism: Mus musculus (translated from human by orthology)
Evidence: text mining, prediction, high-throughput screens or automatic expansion of pathway diagrams; not curated as such by hand
Identifier: D6RE24

Text-mined or predicted regulation:
Transcription factors without a cited paper, each regulates transcription of Sys1: Cebpa, E2f1, Esr1, Ets1, Foxp1, Hnf4a, Tfap2c, Vdr [PAZAR, DoRothEA confidence D]; Ctcf [ARACNe-GTEx, ENCODE-proximal, PAZAR, DoRothEA confidence D]; Hoxa9 [ReMap, DoRothEA confidence D]; Nrf1, Rad21, Spi1 [ENCODE-proximal]; Stat1 [JASPAR, PAZAR, DoRothEA confidence C]